MapMan bin: Clade-specific metabolism > Brassicaceae > glucosinolate biosynthesis > methylthioalkylmalate dehydrogenase (IPMDH)
Species: Coffea canephora
Database: MapMan bin assignment (PLAZA 5.0)
Identifier: 30.1.1.4
Parent bin: Clade-specific metabolism > Brassicaceae > glucosinolate biosynthesis

Genes assigned to this bin (1):
- Cc11_g03270
